Gut microbiome atlas model msp_1383c: Fatty acid elongation
Organism: unclassified Lachnoclostridium (metagenomic species pangenome msp_1383c)
7 reactions.
The model file names no subsystems; reactions are grouped by the subsystem or pathway that their identifiers have in BiGG, VMH, KEGG or MetaCyc, so a group may be only a fragment of its pathway.

1. Acetyl-CoA:acetyl-CoA C-acetyltransferase (rxn00874), EC 2.3.1.9, 2.3.1.16
   CoA + 3-Oxohexanoyl-CoA -> Acetyl-CoA + Butyryl-CoA  (cytosol)

2. (S)-3-Hydroxydodecanoyl-CoA hydro-lyase (rxn02911), EC 4.2.1.17, 4.2.1.74
   (S)-3-Hydroxydodecanoyl-CoA <-> H2O + (2E)-Dodecenoyl-CoA  (cytosol)

3. (S)-3-Hydroxyhexadecanoyl-CoA hydro-lyase (rxn03240), EC 4.2.1.17, 4.2.1.74
   (S)-3-Hydroxyhexadecanoyl-CoA <-> H2O + (2E)-Hexadecenoyl-CoA  (cytosol)

4. (S)-3-Hydroxytetradecanoyl-CoA hydro-lyase (rxn03241), EC 4.2.1.17, 4.2.1.74
   (S)-3-Hydroxytetradecanoyl-CoA <-> H2O + (2E)-Tetradecenoyl-CoA  (cytosol)

5. (S)-Hydroxydecanoyl-CoA hydro-lyase (rxn03245), EC 4.2.1.17, 4.2.1.74
   (S)-Hydroxydecanoyl-CoA <-> H2O + (2E)-Decenoyl-CoA  (cytosol)

6. (S)-Hydroxyoctanoyl-CoA hydro-lyase (rxn03247), EC 4.2.1.17, 4.2.1.74
   (S)-Hydroxyoctanoyl-CoA <-> H2O + (2E)-Octenoyl-CoA  (cytosol)

7. (S)-Hydroxyhexanoyl-CoA hydro-lyase (rxn03250), EC 4.2.1.17, 4.2.1.74
   (S)-Hydroxyhexanoyl-CoA <-> H2O + (2E)-Hexenoyl-CoA  (cytosol)